# Carbon fixation pathways in prokaryotes - Citrifermentans bemidjiense
KEGG pathway gbm00720
Organism: Citrifermentans bemidjiense (Prokaryotes > Bacteria > Thermodesulfobacteriota > Citrifermentans)
The steps and any description are KEGG's general ones. This genome's genes are matched to them by orthology.
Class: Metabolism > Energy metabolism

Phosphate acetyltransferase-acetate kinase pathway, acetyl-CoA => acetate (module M00579, complete in this genome):
1) Acetyl-CoA <=> Acetyl phosphate. Acetyl-CoA + Orthophosphate <=> CoA + Acetyl phosphate (R00230, EC 2.3.1.8). Catalysed by phosphate acetyltransferase: pta (Gbem_2276); phosphate acetyltransferase: Gbem_0982, Gbem_4048.
2) Acetyl phosphate <=> Acetate. ATP + Acetate <=> ADP + Acetyl phosphate (R00315, EC 2.7.2.1). Catalysed by acetate kinase: ackA-2 (Gbem_0348), ackA-1 (Gbem_2277).

Reductive citrate cycle (Arnon-Buchanan cycle) (module M00173, partly present):
1) Acetyl-CoA => Pyruvate. 2 Reduced ferredoxin + Acetyl-CoA + CO2 + 2 H+ <=> 2 Oxidized ferredoxin + Pyruvate + CoA (R01196, EC 1.2.7.1, 1.2.7.11). Catalysed by 2-oxoglutarate/2-oxoacid ferredoxin oxidoreductase subunit alpha: korA (Gbem_2898), vorA (Gbem_3086); 2-oxoglutarate/2-oxoacid ferredoxin oxidoreductase subunit beta: korB (Gbem_2897), vorB (Gbem_3085); pyruvate-ferredoxin/flavodoxin oxidoreductase: por-1 (Gbem_0209), por-2 (Gbem_4034). Alternatively: Pyruvate + CoA + Oxidized flavodoxin <=> Acetyl-CoA + CO2 + Reduced flavodoxin (R10866, EC 1.2.8.1). Catalysed by pyruvate-ferredoxin/flavodoxin oxidoreductase: por-1, por-2.
2) Pyruvate => Phosphoenolpyruvate. ATP + Pyruvate + Orthophosphate <=> AMP + Phosphoenolpyruvate + Diphosphate (R00206, EC 2.7.9.1). Catalysed by pyruvate, orthophosphate dikinase: ppdK (Gbem_0644).
3) Phosphoenolpyruvate => Oxaloacetate. Orthophosphate + Oxaloacetate <=> H2O + Phosphoenolpyruvate + CO2 (R00345, EC 4.1.1.31). Catalysed by phosphoenolpyruvate carboxylase: Gbem_0226.
* Alternative to steps 2-3: Pyruvate => Oxaloacetate. ATP + Pyruvate + HCO3- <=> ADP + Orthophosphate + Oxaloacetate (R00344, EC 6.4.1.1). Catalysed by pyruvate carboxylase: pyc (Gbem_0273).
4) Oxaloacetate => (S)-Malate. (S)-Malate + NAD+ <=> Oxaloacetate + NADH + H+ (R00342, EC 1.1.1.37). Catalysed by malate dehydrogenase: mdh (Gbem_2900).
5) (S)-Malate <=> Fumarate. (S)-Malate <=> Fumarate + H2O (R01082, EC 4.2.1.2). Catalysed by fumarate hydratase, class I: fumB (Gbem_0889).
6) Fumarate <=> Succinate. Quinone + Succinate <=> Hydroquinone + Fumarate (R02164, EC 1.3.5.1). Catalysed by succinate dehydrogenase flavoprotein subunit: frdA (Gbem_3333); succinate dehydrogenase iron-sulfur subunit: frdB (Gbem_3332); succinate dehydrogenase cytochrome b subunit: frdC (Gbem_3334).
7) Succinate => Succinyl-CoA. ATP + Succinate + CoA <=> ADP + Orthophosphate + Succinyl-CoA (R00405, EC 6.2.1.5). Catalysed by succinyl-CoA synthetase alpha subunit: sucD-1 (Gbem_0259), sucD-2 (Gbem_1465), sucD-3 (Gbem_3222); succinyl-CoA synthetase beta subunit: sucC-1 (Gbem_0260), sucC-2 (Gbem_1464), sucC-3 (Gbem_3223).
8) Succinyl-CoA => 2-Oxoglutarate. 2 Reduced ferredoxin + Succinyl-CoA + CO2 + 2 H+ <=> 2 Oxidized ferredoxin + 2-Oxoglutarate + CoA (R01197, EC 1.2.7.11, 1.2.7.3). Catalysed by 2-oxoglutarate/2-oxoacid ferredoxin oxidoreductase subunit alpha: korA, vorA; 2-oxoglutarate/2-oxoacid ferredoxin oxidoreductase subunit beta: korB, vorB; 2-oxoglutarate ferredoxin oxidoreductase subunit delta: korD (Gbem_2899), vorD (Gbem_3087); 2-oxoglutarate ferredoxin oxidoreductase subunit gamma: korC (Gbem_2896), vorC (Gbem_3084).
9) 2-Oxoglutarate => Isocitrate. Isocitrate + NADP+ <=> 2-Oxoglutarate + CO2 + NADPH + H+ (R00267, EC 1.1.1.42). Catalysed by isocitrate dehydrogenase: icd (Gbem_2901).
10) Isocitrate => cis-Aconitate. Isocitrate <=> cis-Aconitate + H2O (R01900, EC 4.2.1.3). Catalysed by aconitate hydratase 2 / 2-methylisocitrate dehydratase: acnB (Gbem_1294); aconitate hydratase A / 2-methylisocitrate dehydratase: acnA (Gbem_2173), Gbem_2258.
11) cis-Aconitate => Citrate. Citrate <=> cis-Aconitate + H2O (R01325, EC 4.2.1.3). Catalysed by aconitate hydratase 2 / 2-methylisocitrate dehydratase: acnB; aconitate hydratase A / 2-methylisocitrate dehydratase: acnA, Gbem_2258.
12) Citrate => (3S)-Citryl-CoA. Reaction R01322. No gene is listed for this step.
13) (3S)-Citryl-CoA => Oxaloacetate + Acetyl-CoA. Reaction R00354. No gene is listed for this step.

Reductive acetyl-CoA pathway (Wood-Ljungdahl pathway) (module M00377, partly present):
1) CO2 => CO. CO + H2O + 2 Oxidized ferredoxin <=> CO2 + 2 Reduced ferredoxin + 2 H+ (R07157, EC 1.2.7.4). Catalysed by anaerobic carbon-monoxide dehydrogenase iron sulfur subunit: cooF (Gbem_0071); anaerobic carbon-monoxide dehydrogenase catalytic subunit: cooS-2 (Gbem_0072), cooS-1 (Gbem_1736).
2) From the substrate of step 1: CO2 => Formate. Formate + NADP+ <=> CO2 + NADPH + H+ (R00134, EC 1.17.1.10). Catalysed by formate dehydrogenase (NADP+) alpha subunit: sfrA (Gbem_0660); formate dehydrogenase (NADP+) beta subunit: sfrB (Gbem_0659).
3) Formate + Tetrahydrofolate => 10-Formyltetrahydrofolate. Reaction R00943. No gene is listed for this step.
4) 10-Formyltetrahydrofolate => 5,10-Methenyltetrahydrofolate. 5,10-Methenyltetrahydrofolate + H2O <=> 10-Formyltetrahydrofolate + H+ (R01655, EC 3.5.4.9). Catalysed by methylenetetrahydrofolate dehydrogenase (NADP+) / methenyltetrahydrofolate cyclohydrolase: folD-2 (Gbem_1497), folD-1 (Gbem_2920).
5) 5,10-Methenyltetrahydrofolate => 5,10-Methylenetetrahydrofolate. 5,10-Methylenetetrahydrofolate + NADP+ <=> 5,10-Methenyltetrahydrofolate + NADPH (R01220, EC 1.5.1.5). Catalysed by methylenetetrahydrofolate dehydrogenase (NADP+) / methenyltetrahydrofolate cyclohydrolase: folD-2, folD-1.
6) 5,10-Methylenetetrahydrofolate => 5-Methyltetrahydrofolate. 5-Methyltetrahydrofolate + NAD+ <=> 5,10-Methylenetetrahydrofolate + NADH + H+ (R07168, EC 1.5.1.54). Catalysed by methylenetetrahydrofolate reductase (NADH): metF-1 (Gbem_3302).
7) CO + 5-Methyltetrahydrofolate => Tetrahydrofolate + Acetyl-CoA. Reaction R02289 then R08433 or R10243. No gene is listed for this step.

Further reactions:
* Acetyl-CoA => Malonyl-CoA. ATP + Acetyl-CoA + HCO3- <=> ADP + Orthophosphate + Malonyl-CoA (R00742, EC 6.4.1.2). Catalysed by acetyl-CoA carboxylase, biotin carboxylase subunit: accC (Gbem_1562); acetyl-CoA carboxylase carboxyl transferase subunit alpha: accA (Gbem_3091); acetyl-CoA carboxylase carboxyl transferase subunit beta: accD (Gbem_3349); acetyl-CoA carboxylase biotin carboxyl carrier protein: accB (Gbem_1561).
* (S)-Methylmalonyl-CoA => (R)-Methylmalonyl-CoA. (R)-Methylmalonyl-CoA <=> (S)-Methylmalonyl-CoA (R02765, EC 5.1.99.1). Catalysed by methylmalonyl-CoA/ethylmalonyl-CoA epimerase: mceE (Gbem_0558).
* (R)-Methylmalonyl-CoA <=> Succinyl-CoA (R00833, EC 5.4.99.2). Catalysed by methylmalonyl-CoA mutase, N-terminal domain: Gbem_0559; methylmalonyl-CoA mutase, C-terminal domain: Gbem_2691.
* Acetoacetyl-CoA => Acetyl-CoA. 2 Acetyl-CoA <=> CoA + Acetoacetyl-CoA (R00238, EC 2.3.1.9). Catalysed by acetyl-CoA C-acetyltransferase: bamN (Gbem_1460), Gbem_2835, Gbem_3574.
* Fumarate <=> Succinate. Succinate + 2 Ferricytochrome c <=> Fumarate + 2 Ferrocytochrome c (R13137, EC 1.3.2.4). Catalysed by fumarate reductase (cytochrome): Gbem_3597, Gbem_4036.

Modules complete in this genome:
* Phosphate acetyltransferase-acetate kinase pathway, acetyl-CoA => acetate (M00579)
